Biosynthesis of unsaturated fatty acids - Haliangium ochraceum
KEGG pathway hoh01040
Organism: Haliangium ochraceum (Prokaryotes > Bacteria > Myxococcota > Haliangium)
Derived from the reference map by orthology, which does not show that the pathway is active here.
Class: Metabolism > Lipid metabolism

Reactions:
  Stearoyl-CoA => Oleoyl-CoA. Stearoyl-CoA + 2 Ferrocytochrome b5 + Oxygen + 2 H+ <=> Oleoyl-CoA + 2 Ferricytochrome b5 + 2 H2O (R02222, EC 1.14.19.1). Catalysed by stearoyl-CoA desaturase (Delta-9 desaturase): Hoch_6429.
  Palmitoyl-CoA => Palmitoleoyl-CoA. Palmitoyl-CoA + 2 Ferrocytochrome b5 + Oxygen + 2 H+ <=> Palmitoleoyl-CoA + 2 Ferricytochrome b5 + 2 H2O (R12173, EC 1.14.19.1). Catalysed by stearoyl-CoA desaturase (Delta-9 desaturase): Hoch_6429.
